9755 (GEMsforTrophicLevels): Arachidonic acid metabolism
Organism: Physeter macrocephalus
137 reactions and 83 genes.

reaction | equation | compartment | EC | gene rule | PMID
HMR_0931 | arachidonate + H+ + NADPH + O2 → 7-HETE + H2O + NADP+ | cytosol | 1.14.14.1 | LOC102987821 or CYP2U1 or CYP1B1 or ENSPCTG00005006894 or CYP2S1 or LOC102982383 or LOC102982657 or CYP1A1 or CYP4B1 or LOC102984795 or ENSPCTG00005016621 or ENSPCTG00005019703 or LOC102993260 or CYP2J2 | -
HMR_0932 | arachidonate + H+ + NADPH + O2 → 8-HETE + H2O + NADP+ | cytosol | 1.14.14.1 | LOC102987821 or CYP2U1 or CYP1B1 or ENSPCTG00005006894 or CYP2S1 or LOC102982383 or LOC102982657 or CYP1A1 or CYP4B1 or LOC102984795 or ENSPCTG00005016621 or ENSPCTG00005019703 or LOC102993260 or CYP2J2 | -
HMR_0933 | arachidonate + H+ + NADPH + O2 → 9-HETE + H2O + NADP+ | cytosol | 1.14.14.1 | LOC102987821 or CYP2U1 or CYP1B1 or ENSPCTG00005006894 or CYP2S1 or LOC102982383 or LOC102982657 or CYP1A1 or CYP4B1 or LOC102984795 or ENSPCTG00005016621 or ENSPCTG00005019703 or LOC102993260 or CYP2J2 | -
HMR_0934 | arachidonate + H+ + NADPH + O2 → 10-HETE + H2O + NADP+ | cytosol | 1.14.14.1 | LOC102987821 or CYP2U1 or CYP1B1 or ENSPCTG00005006894 or CYP2S1 or LOC102982383 or LOC102982657 or CYP1A1 or CYP4B1 or LOC102984795 or ENSPCTG00005016621 or ENSPCTG00005019703 or LOC102993260 or CYP2J2 | -
HMR_0935 | arachidonate + H+ + NADPH + O2 → 11-HETE + H2O + NADP+ | cytosol | 1.14.14.1 | LOC102987821 or CYP2U1 or CYP1B1 or ENSPCTG00005006894 or CYP2S1 or LOC102982383 or LOC102982657 or CYP1A1 or CYP4B1 or LOC102984795 or ENSPCTG00005016621 or ENSPCTG00005019703 or LOC102993260 or CYP2J2 | -
HMR_0936 | arachidonate + H+ + NADPH + O2 → 13-HETE + H2O + NADP+ | cytosol | 1.14.14.1 | LOC102987821 or CYP2U1 or CYP1B1 or ENSPCTG00005006894 or CYP2S1 or LOC102982383 or LOC102982657 or CYP1A1 or CYP4B1 or LOC102984795 or ENSPCTG00005016621 or ENSPCTG00005019703 or LOC102993260 or CYP2J2 | -
HMR_0937 | arachidonate + H+ + NADPH + O2 → 16(R)-HETE + H2O + NADP+ | cytosol | 1.14.14.1 | LOC102987821 or CYP2U1 or CYP1B1 or ENSPCTG00005006894 or CYP2S1 or LOC102982383 or LOC102982657 or CYP1A1 or CYP4B1 or LOC102984795 or ENSPCTG00005016621 or ENSPCTG00005019703 or LOC102993260 or CYP2J2 | -
HMR_0938 | arachidonate + H+ + NADPH + O2 → 17-HETE + H2O + NADP+ | cytosol | 1.14.14.1 | LOC102987821 or CYP2U1 or CYP1B1 or ENSPCTG00005006894 or CYP2S1 or LOC102982383 or LOC102982657 or CYP1A1 or CYP4B1 or LOC102984795 or ENSPCTG00005016621 or ENSPCTG00005019703 or LOC102993260 or CYP2J2 | -
HMR_0939 | arachidonate + H+ + NADPH + O2 → 18-HETE + H2O + NADP+ | cytosol | 1.14.14.1 | LOC102987821 or CYP2U1 or CYP1B1 or ENSPCTG00005006894 or CYP2S1 or LOC102982383 or LOC102982657 or CYP1A1 or CYP4B1 or LOC102984795 or ENSPCTG00005016621 or ENSPCTG00005019703 or LOC102993260 or CYP2J2 | -
HMR_0940 | arachidonate + H+ + NADPH + O2 → 19(S)-HETE + H2O + NADP+ | cytosol | 1.14.14.1 | LOC102987821 or CYP2U1 or CYP1B1 or ENSPCTG00005006894 or CYP2S1 or LOC102982383 or LOC102982657 or CYP1A1 or CYP4B1 or LOC102984795 or ENSPCTG00005016621 or ENSPCTG00005019703 or LOC102993260 or CYP2J2 | -
HMR_0941 | arachidonate + H+ + NADPH + O2 → 20-hydroxy-arachidonate + H2O + NADP+ | cytosol | 1.14.15.3 | LOC102978094 or LOC102982895 | -
HMR_0942: Unspecific Monooxygenase | arachidonate + H+ + NADPH + O2 → 5,6-EET + H2O + NADP+ | cytosol | 1.14.14.1 | LOC102987821 or CYP2U1 or CYP1B1 or ENSPCTG00005006894 or CYP2S1 or LOC102982383 or LOC102982657 or CYP1A1 or CYP4B1 or LOC102984795 or ENSPCTG00005016621 or ENSPCTG00005019703 or LOC102993260 or CYP2J2 | -
HMR_0945 | 5,6-EET + H2O → 5,6-DHET | cytosol | 3.3.2.9, 3.3.2.10 | EPHX1 or EPHX2 | -
HMR_0943 | arachidonate + FADH2 + O2 → 5,6-EET + FAD + H2O | cytosol | 1.14.14.1 | LOC102987821 or CYP2U1 or CYP1B1 or ENSPCTG00005006894 or CYP2S1 or LOC102982383 or LOC102982657 or CYP1A1 or CYP4B1 or LOC102984795 or ENSPCTG00005016621 or ENSPCTG00005019703 or LOC102993260 or CYP2J2 | 8651708
HMR_0944 | arachidonate + FADH2 + O2 → 5,6-EET + FAD + H2O | endoplasmic reticulum | 1.14.14.1 | LOC102987821 or CYP2U1 or CYP1B1 or ENSPCTG00005006894 or CYP2S1 or LOC102982383 or LOC102982657 or CYP1A1 or CYP4B1 or LOC102984795 or ENSPCTG00005016621 or ENSPCTG00005019703 or LOC102993260 or CYP2J2 | 8651708
HMR_0946: Unspecific Monooxygenase | arachidonate + H+ + NADPH + O2 → 8,9-EET + H2O + NADP+ | cytosol | 1.14.14.1 | LOC102987821 or CYP2U1 or CYP1B1 or ENSPCTG00005006894 or CYP2S1 or LOC102982383 or LOC102982657 or CYP1A1 or CYP4B1 or LOC102984795 or ENSPCTG00005016621 or ENSPCTG00005019703 or LOC102993260 or CYP2J2 | -
HMR_0949 | 8,9-EET + H2O → 8,9-DHET | cytosol | 3.3.2.9, 3.3.2.10 | EPHX1 or EPHX2 | -
HMR_0947 | arachidonate + FADH2 + O2 → 8,9-EET + FAD + H2O | cytosol | 1.14.14.1 | LOC102987821 or CYP2U1 or CYP1B1 or ENSPCTG00005006894 or CYP2S1 or LOC102982383 or LOC102982657 or CYP1A1 or CYP4B1 or LOC102984795 or ENSPCTG00005016621 or ENSPCTG00005019703 or LOC102993260 or CYP2J2 | 8651708
HMR_0948 | arachidonate + FADH2 + O2 → 8,9-EET + FAD + H2O | endoplasmic reticulum | 1.14.14.1 | LOC102987821 or CYP2U1 or CYP1B1 or ENSPCTG00005006894 or CYP2S1 or LOC102982383 or LOC102982657 or CYP1A1 or CYP4B1 or LOC102984795 or ENSPCTG00005016621 or ENSPCTG00005019703 or LOC102993260 or CYP2J2 | 8651708
HMR_0950: HMR 0950 | arachidonate + H+ + NADPH + O2 → 11,12-EET + H2O + NADP+ | cytosol | 1.14.14.1 | LOC102987821 or CYP2U1 or CYP1B1 or ENSPCTG00005006894 or CYP2S1 or LOC102982383 or LOC102982657 or CYP1A1 or CYP4B1 or LOC102984795 or ENSPCTG00005016621 or ENSPCTG00005019703 or LOC102993260 or CYP2J2 | -
HMR_0953 | 11,12-EET + H2O → 11,12-DHET | cytosol | 3.3.2.9, 3.3.2.10 | EPHX1 or EPHX2 | -
HMR_1065 | 11,12-EET + ATP + CoA + 2 H2O + NAD+ + O2 → 9,10-epoxy-(6Z,12Z)-octadecadienoic acid + acetyl-CoA + AMP + H2O2 + NADH + PPi | cytosol | 1.1.1.35, 1.3.3.6, 2.3.1.154, 2.3.1.16, 3.1.2.2, 4.2.1.17, 5.1.99.4, 6.2.1.- | ACOT7 or HADH or HSD17B4 or HADHB or LOC102974484 or AASDH or ACOX1 or ACSF3 or ACAA2 or SLC27A2 or HSD17B10 or SLC27A3 or ACOX3 or ACOT8 or ECHS1 or LOC102981477 or ACOT4 or SLC27A1 or HADHA or LOC102983698 or ACSF2 | -
HMR_1066 | 9,10-epoxy-(6Z,12Z)-octadecadienoic acid + ATP + CoA + 2 H2O + NAD+ + O2 → 7,8-epoxy-(4Z,10Z)-hexadecadienoic acid + acetyl-CoA + AMP + 2 H+ + H2O2 + NADH + PPi | cytosol | 1.1.1.35, 1.3.3.6, 2.3.1.154, 2.3.1.16, 3.1.2.2, 4.2.1.17, 5.1.99.4, 6.2.1.- | ACOT7 or HADH or HSD17B4 or HADHB or LOC102974484 or AASDH or ACOX1 or ACSF3 or ACAA2 or SLC27A2 or HSD17B10 or SLC27A3 or ACOX3 or ACOT8 or ECHS1 or LOC102981477 or ACOT4 or SLC27A1 or HADHA or LOC102983698 or ACSF2 | -
HMR_1067 | 7,8-epoxy-(4Z,10Z)-hexadecadienoic acid + ATP + CoA + 2 H2O + NAD+ + O2 → 5,6-epoxy-(8Z)-tetradecenoic acid + acetyl-CoA + AMP + H2O2 + NADH + PPi | cytosol | 1.1.1.35, 1.3.3.6, 2.3.1.154, 2.3.1.16, 3.1.2.2, 4.2.1.17, 5.1.99.4, 6.2.1.- | ACOT7 or HADH or HSD17B4 or HADHB or LOC102974484 or AASDH or ACOX1 or ACSF3 or ACAA2 or SLC27A2 or HSD17B10 or SLC27A3 or ACOX3 or ACOT8 or ECHS1 or LOC102981477 or ACOT4 or SLC27A1 or HADHA or LOC102983698 or ACSF2 | -
HMR_0951 | arachidonate + FADH2 + O2 → 11,12-EET + FAD + H2O | cytosol | 1.14.14.1 | LOC102987821 or CYP2U1 or CYP1B1 or ENSPCTG00005006894 or CYP2S1 or LOC102982383 or LOC102982657 or CYP1A1 or CYP4B1 or LOC102984795 or ENSPCTG00005016621 or ENSPCTG00005019703 or LOC102993260 or CYP2J2 | 8651708
HMR_0954: HMR 0954 | arachidonate + H+ + NADPH + O2 → 14,15-EET + H2O + NADP+ | cytosol | 1.14.14.1 | LOC102987821 or CYP2U1 or CYP1B1 or ENSPCTG00005006894 or CYP2S1 or LOC102982383 or LOC102982657 or CYP1A1 or CYP4B1 or LOC102984795 or ENSPCTG00005016621 or ENSPCTG00005019703 or LOC102993260 or CYP2J2 | -
HMR_0957 | 14,15-EET + H2O → 14,15-DHET | cytosol | 3.3.2.9, 3.3.2.10 | EPHX1 or EPHX2 | -
HMR_1068 | 14,15-EET + ATP + CoA + 2 H2O + NAD+ + O2 → 12,13-epoxy-(6Z,9Z)-octadecadienoic acid + acetyl-CoA + AMP + H2O2 + NADH + PPi | cytosol | 1.1.1.35, 1.3.3.6, 2.3.1.154, 2.3.1.16, 3.1.2.2, 4.2.1.17, 5.1.99.4, 6.2.1.- | ACOT7 or HADH or HSD17B4 or HADHB or LOC102974484 or AASDH or ACOX1 or ACSF3 or ACAA2 or SLC27A2 or HSD17B10 or SLC27A3 or ACOX3 or ACOT8 or ECHS1 or LOC102981477 or ACOT4 or SLC27A1 or HADHA or LOC102983698 or ACSF2 | -
HMR_1069 | 12,13-epoxy-(6Z,9Z)-octadecadienoic acid + ATP + CoA + 2 H2O + NAD+ + O2 → 10,11-epoxy-(4Z,7Z)-hexadecadienoic acid + acetyl-CoA + AMP + 2 H+ + H2O2 + NADH + PPi | cytosol | 1.1.1.35, 1.3.3.6, 2.3.1.154, 2.3.1.16, 3.1.2.2, 4.2.1.17, 5.1.99.4, 6.2.1.- | ACOT7 or HADH or HSD17B4 or HADHB or LOC102974484 or AASDH or ACOX1 or ACSF3 or ACAA2 or SLC27A2 or HSD17B10 or SLC27A3 or ACOX3 or ACOT8 or ECHS1 or LOC102981477 or ACOT4 or SLC27A1 or HADHA or LOC102983698 or ACSF2 | -
HMR_1070 | 10,11-epoxy-(4Z,7Z)-hexadecadienoic acid + ATP + CoA + H+ + 2 H2O + NAD+ + O2 → 8,9-epoxy-(5Z)-tetradecenoic acid + acetyl-CoA + AMP + H2O2 + NADH + PPi | cytosol | 1.1.1.35, 1.3.3.6, 2.3.1.154, 2.3.1.16, 3.1.2.2, 4.2.1.17, 5.1.99.4, 6.2.1.- | ACOT7 or HADH or HSD17B4 or HADHB or LOC102974484 or AASDH or ACOX1 or ACSF3 or ACAA2 or SLC27A2 or HSD17B10 or SLC27A3 or ACOX3 or ACOT8 or ECHS1 or LOC102981477 or ACOT4 or SLC27A1 or HADHA or LOC102983698 or ACSF2 | -
HMR_0955 | arachidonate + FADH2 + O2 → 14,15-EET + FAD + H2O | cytosol | 1.14.14.1 | LOC102987821 or CYP2U1 or CYP1B1 or ENSPCTG00005006894 or CYP2S1 or LOC102982383 or LOC102982657 or CYP1A1 or CYP4B1 or LOC102984795 or ENSPCTG00005016621 or ENSPCTG00005019703 or LOC102993260 or CYP2J2 | 8651708
HMR_0956 | arachidonate + FADH2 + O2 → 14,15-EET + FAD + H2O | endoplasmic reticulum | 1.14.14.1 | LOC102987821 or CYP2U1 or CYP1B1 or ENSPCTG00005006894 or CYP2S1 or LOC102982383 or LOC102982657 or CYP1A1 or CYP4B1 or LOC102984795 or ENSPCTG00005016621 or ENSPCTG00005019703 or LOC102993260 or CYP2J2 | 8651708
HMR_0958 | arachidonate + O2 → 5(S)-HPETE | cytosol | 1.13.11.34 | ENSPCTG00005014420 or LOC114485528 | 3118366, 3164719, 3006030
HMR_0959 | 5(S)-HPETE → H2O + leukotriene A4 | cytosol | 1.13.11.34 | ENSPCTG00005014420 or LOC114485528 | 3164719, 3118366, 3006030
HMR_0960: Glutathione Peroxidase | 5(S)-HPETE + 2 GSH → 5(S)-HETE + GSSG + H2O | cytosol | 1.11.1.9 | ENSPCTG00005003571 or GPX8 or GPX7 or PRDX6 or GPX2 or ENSPCTG00005015273 or LOC102992867 or GPX6 or GPX4 or ENSPCTG00005018927 or GPX3 | -
HMR_0961 | 5(S)-HETE + 2 H+ + O2 → H2O + leukotriene B4 | cytosol | 1.13.11.31 | ALOX12 | 1326548, 7929234
RE3470C: Carbonyl Reductase (NADPH) | leukotriene B4 + NADP+ ⇌ 5-oxo-12-HETE + H+ + NADPH | cytosol | 1.1.1.184 | ENSPCTG00005004058 | 1326548, 7929234
HMR_0979: HMR 0979 | 5-oxo-12-HETE ⇌ 5-oxo-6-trans-LTB4 | cytosol | - | - | 1326548, 7929234
HMR_0980: Carbonyl Reductase (NADPH) | 5,12-DiHETE + NADP+ ⇌ 5-oxo-12-HETE + H+ + NADPH | cytosol | 1.1.1.184 | ENSPCTG00005004058 or LOC102973922 | 7929234, 1326548
RE3514C: Leukotriene-B4 20-Monooxygenase | H+ + leukotriene B4 + NADPH + O2 → 5,12,20-TriHETE + H2O + NADP+ | cytosol | 1.14.13.30 | - | 10224163, 2377602, 9837935
HMR_0969 | 5(S)-HETE + H+ + NADPH + O2 → 20-hydroxy-5S-HETE + H2O + NADP+ | cytosol | 1.14.13.30 | CYP4F22 or LOC102984625 or ENSPCTG00005006894 | 7929234, 1326548
HMR_0971 | 5(S)-HETE + 2 H+ + O2 → 5,15-DiHETE + H2O | cytosol | 1.13.11.34 | ENSPCTG00005014420 or LOC114485528 | 1326548, 7929234
HMR_0973 | 5(S)-HETE + NADP+ ⇌ 5-oxo-ETE + H+ + NADPH | cytosol | 1.1.1.184 | ENSPCTG00005004058 or LOC102973922 | 1326548, 7929234
HMR_0976 | 5-oxo-ETE + 2 H+ + O2 → 5-oxo-12-HETE + H2O | cytosol | 1.13.11.31 | ALOX12 | 7929234, 1326548
RE3526C: Arachidonate 12-Lipoxygenase | 2 5-oxo-ETE + O2 → 2 5-oxo-12-HETE | cytosol | 1.13.11.31 | ALOX12 | 1326548, 7929234
HMR_0988 | 15(S)-HETE + GSSG + H2O ⇌ 15(S)-HPETE + 2 GSH | cytosol | 1.11.1.9 | ENSPCTG00005003571 or GPX8 or GPX7 or PRDX6 or GPX2 or ENSPCTG00005015273 or LOC102992867 or GPX6 or GPX4 or ENSPCTG00005018927 or GPX3 | -
HMR_0991 | 15(S)-HPETE ⇌ 15H-11,12-EETA | cytosol | 1.14.14.1 | LOC102987821 or CYP2U1 or CYP1B1 or ENSPCTG00005006894 or CYP2S1 or LOC102982383 or LOC102982657 or CYP1A1 or CYP4B1 or LOC102984795 or ENSPCTG00005016621 or ENSPCTG00005019703 or LOC102993260 or CYP2J2 | -
HMR_0992 | 11,12,15-THETA ⇌ 15H-11,12-EETA + H2O | cytosol | 1.14.14.1 | LOC102987821 or CYP2U1 or CYP1B1 or ENSPCTG00005006894 or CYP2S1 or LOC102982383 or LOC102982657 or CYP1A1 or CYP4B1 or LOC102984795 or ENSPCTG00005016621 or ENSPCTG00005019703 or LOC102993260 or CYP2J2 | -
HMR_0993 | 11h-14,15-EETA ⇌ 15(S)-HPETE | cytosol | 1.14.14.1 | LOC102987821 or CYP2U1 or CYP1B1 or ENSPCTG00005006894 or CYP2S1 or LOC102982383 or LOC102982657 or CYP1A1 or CYP4B1 or LOC102984795 or ENSPCTG00005016621 or ENSPCTG00005019703 or LOC102993260 or CYP2J2 | -
HMR_1010 | 14,15-DiHETE ⇌ 15(S)-HPETE | cytosol | 1.13.11.31 | ALOX12 | 10224163
HMR_1015 | 15(S)-HPETE + O2 → 5,6-epoxytetraene + H2O2 | cytosol | 1.13.11.34 | ENSPCTG00005014420 or LOC114485528 | 9870464, 11323741
HMR_1020 | 5,6-epoxytetraene + H2O ⇌ lipoxin B4 | cytosol | 3.3.2.9, 3.3.2.10 | EPHX1 or EPHX2 | 11323741, 9870464
HMR_1025 | 5,6-epoxytetraene + H2O ⇌ lipoxin A4 | cytosol | 3.3.2.9, 3.3.2.10 | EPHX1 or EPHX2 | 9870464, 11323741
HMR_1037: Arachidonate 12-Lipoxygenase | 12(S)-HPETE + 2 GSH → 12(S)-HETE + GSSG + H2O | cytosol | 1.13.11.31 | ALOX12 | -
HMR_1040 | 12(S)-HETE + NADP+ → 12-oxoETE + H+ + NADPH | cytosol | - | - | -
HMR_1071 | 12(S)-HETE + H+ + NADPH + O2 → 12,20-diHETE + H2O + NADP+ | cytosol | 1.14.13.30 | CYP4F22 or LOC102984625 or ENSPCTG00005006894 | 3040745
HMR_1073 | 12(S)-HETE + 2 H+ + O2 → 11,12-dihydroxy-(5E,7E,9E,14Z)-eicosatetraenoate + H2O | cytosol | 1.13.11.31 | ALOX12 | -
HMR_1074 | 12(S)-HETE + H+ + NADH ⇌ 12-hetre + NAD+ | cytosol | 1.3.1.- | TECRL or HSD17B12 | -
HMR_1075 | 12(S)-HETE + 2 H+ + O2 → H2O + leukotriene B4 | cytosol | 1.13.11.34 | ENSPCTG00005014420 or LOC114485528 | 9837935, 2377602, 10224163
HMR_1050 | GSH + hepoxilin A3 ⇌ hepoxilin A3-c | cytosol | 2.5.1.18 | GSTK1 or ENSPCTG00005000996 or HPGDS or MGST3 or GSTA4 or ENSPCTG00005005982 or PTGES or MGST1 or GSTM3 or GSTM4 or ENSPCTG00005019160 or GSTO1 or LOC102977001 or GSTZ1 | 9755286
HMR_1063 | 8(S)-HPETE + 2 GSH → 8(S)-HETE + GSSG + H2O | cytosol | 1.13.11.31 | ALOX12 | -
HMR_0963: Glutathione Peroxidase | 5(S)-HPETE + 2 GSH → 5(S)-HETE + GSSG + H2O | mitochondria | 1.11.1.9 | ENSPCTG00005003571 or GPX8 or GPX7 or PRDX6 or GPX2 or ENSPCTG00005015273 or LOC102992867 or GPX6 or GPX4 or ENSPCTG00005018927 or GPX3 | -
HMR_0964 | 5(S)-HETE + 2 H+ + O2 → H2O + leukotriene B4 | mitochondria | 1.13.11.31 | ALOX12 | 1326548, 7929234
RE3470M: Carbonyl Reductase (NADPH) | leukotriene B4 + NADP+ ⇌ H+ + NADPH + 5-oxo-12-HETE | mitochondria | 1.1.1.184 | LOC102973922 | 1326548, 7929234
RE3476M: Carbonyl Reductase (NADPH) | 5(S)-HETE + NADP+ ⇌ H+ + NADPH + 5-oxo-ETE | mitochondria | 1.1.1.184 | LOC102973922 | 1326548, 7929234
RE3526M: Arachidonate 12-Lipoxygenase | O2 + 2 5-oxo-ETE → 2 5-oxo-12-HETE | mitochondria | 1.13.11.31 | - | 1326548, 7929234
HMR_0967 | 5(S)-HETE + 2 H+ + O2 → H2O + leukotriene B4 | endoplasmic reticulum | 1.13.11.31 | ALOX12 | 1326548, 7929234
RE3514R: Leukotriene-B4 20-Monooxygenase | H+ + leukotriene B4 + NADPH + O2 → H2O + NADP+ + 5,12,20-TriHETE | endoplasmic reticulum | 1.14.13.30 | CYP4F22 or LOC102984625 | 10224163, 2377602, 9837935
HMR_0981: Leukotriene-B4 20-Monooxygenase | 5,12-DiHETE + H+ + NADPH + O2 → 5,12,20-TriHETE + H2O + NADP+ | cytosol | 1.14.13.30 | CYP4F22 or LOC102984625 or ENSPCTG00005006894 | 9837935, 2377602, 10224163
HMR_0983 | arachidonate + O2 → 15(S)-HPETE | cytosol | 1.13.11.33 | ALOX15B or ALOX15 | -
HMR_0985: Arachidonate 15-Lipoxygenase | arachidonate + O2 → 15(S)-HPETE | nucleus | 1.13.11.33 | ALOX15B or ALOX15 | -
HMR_1011 | 14,15-DiHETE ⇌ 15(S)-HPETE | nucleus | 1.13.11.31 | ALOX12 | 10224163
HMR_1016 | 15(S)-HPETE + O2 → 5,6-epoxytetraene + H2O2 | nucleus | 1.13.11.34 | ENSPCTG00005014420 or LOC114485528 | 9870464, 11323741
HMR_1021 | 5,6-epoxytetraene + H2O ⇌ lipoxin B4 | nucleus | 3.3.2.9, 3.3.2.10 | EPHX1 or EPHX2 | 11323741, 9870464
HMR_1026 | 5,6-epoxytetraene + H2O ⇌ lipoxin A4 | nucleus | 3.3.2.9, 3.3.2.10 | EPHX1 or EPHX2 | 9870464, 11323741
HMR_0986: Arachidonate 15-Lipoxygenase | arachidonate + O2 → 15(S)-HPETE | endoplasmic reticulum | 1.13.11.33 | ALOX15B or ALOX15 | -
HMR_1017 | 15(S)-HPETE + O2 → 5,6-epoxytetraene + H2O2 | endoplasmic reticulum | 1.13.11.34 | ENSPCTG00005014420 or LOC114485528 | 9870464, 11323741
HMR_1022 | 5,6-epoxytetraene + H2O ⇌ lipoxin B4 | endoplasmic reticulum | 3.3.2.9, 3.3.2.10 | EPHX1 or EPHX2 | 11323741, 9870464
HMR_1027 | 5,6-epoxytetraene + H2O ⇌ lipoxin A4 | endoplasmic reticulum | 3.3.2.9, 3.3.2.10 | EPHX1 or EPHX2 | 9870464, 11323741
HMR_0989 | 15(S)-HETE + NADP+ → 15-oxoETE + H+ + NADPH | cytosol | 1.1.1.232 | - | -
HMR_0990 | 15(S)-HETE + NAD+ → 15-oxoETE + H+ + NADH | cytosol | 1.1.1.232 | - | -
HMR_0994 | 11,14,15-THETA ⇌ 11h-14,15-EETA + H2O | cytosol | 1.14.14.1 | LOC102987821 or CYP2U1 or CYP1B1 or ENSPCTG00005006894 or CYP2S1 or LOC102982383 or LOC102982657 or CYP1A1 or CYP4B1 or LOC102984795 or ENSPCTG00005016621 or ENSPCTG00005019703 or LOC102993260 or CYP2J2 | -
HMR_0995 | arachidonate + H+ + NADPH + O2 → 15(R)-HETE + H2O + NADP+ | cytosol | 1.14.99.1 | PTGS2 or PTGS1 | -
HMR_0998 | 15(R)-HETE + O2 → (5S,6S)-epoxy-(15R)-hydroxy-ETE + H2O | cytosol | 1.13.11.34 | ENSPCTG00005014420 or LOC114485528 | 11323741, 9870464
HMR_1002 | (5S,6S)-epoxy-(15R)-hydroxy-ETE + H2O ⇌ 15-epi-lipoxin A4 | cytosol | 3.3.2.9, 3.3.2.10 | EPHX1 or EPHX2 | 11323741, 9870464
HMR_1006 | (5S,6S)-epoxy-(15R)-hydroxy-ETE + H2O ⇌ 15-epi-lipoxin B4 | cytosol | 3.3.2.9, 3.3.2.10 | EPHX1 or EPHX2 | 11323741, 9870464
HMR_0997 | arachidonate + H+ + NADPH + O2 → 15(R)-HETE + H2O + NADP+ | endoplasmic reticulum | 1.14.99.1 | PTGS2 or PTGS1 | -
HMR_1000 | 15(R)-HETE + O2 → (5S,6S)-epoxy-(15R)-hydroxy-ETE + H2O | endoplasmic reticulum | 1.13.11.34 | ENSPCTG00005014420 or LOC114485528 | 11323741, 9870464
HMR_1004 | (5S,6S)-epoxy-(15R)-hydroxy-ETE + H2O ⇌ 15-epi-lipoxin A4 | endoplasmic reticulum | 3.3.2.9, 3.3.2.10 | EPHX1 or EPHX2 | 11323741, 9870464
HMR_1008 | (5S,6S)-epoxy-(15R)-hydroxy-ETE + H2O ⇌ 15-epi-lipoxin B4 | endoplasmic reticulum | 3.3.2.9, 3.3.2.10 | EPHX1 or EPHX2 | 11323741, 9870464
HMR_1013 | 14,15-DiHETE + 2 H+ + O2 → H2O + lipoxin B4 | cytosol | 1.13.11.34 | ENSPCTG00005014420 or LOC114485528 | 9870464, 11323741
HMR_1014 | 14,15-DiHETE + 2 H+ + O2 → H2O + lipoxin B4 | nucleus | 1.13.11.34 | ENSPCTG00005014420 or LOC114485528 | 9870464, 11323741
HMR_1029 | arachidonate + O2 → 12(S)-HPETE | cytosol | 1.13.11.31 | ALOX12 | -
HMR_1041 | 12(S)-HPETE ⇌ hepoxilin B3 | cytosol | 5.4.4.- | - | -
HMR_1042 | H2O + hepoxilin B3 ⇌ trioxilin B3 | cytosol | - | - | -
HMR_1043 | 12(S)-HPETE ⇌ hepoxilin A3 | cytosol | 1.11.1.9 | ENSPCTG00005003571 or GPX8 or GPX7 or PRDX6 or GPX2 or ENSPCTG00005015273 or LOC102992867 or GPX6 or GPX4 or ENSPCTG00005018927 or GPX3 | 9837935, 3942774, 2377602, 10224163
HMR_1055 | H2O + hepoxilin A3 ⇌ trioxilin A3 | cytosol | 3.3.2.9, 3.3.2.10 | EPHX1 or EPHX2 | 3942774
HMR_1059 | H+ + hepoxilin A3 + NADPH + O2 → 20-OH-hepoxilin A3 + H2O + NADP+ | cytosol | 1.14.13.30 | CYP4F22 or LOC102984625 or ENSPCTG00005006894 | 9837935, 2377602, 10224163
HMR_1030: Arachidonate:Oxygen 12-Oxidoreductase | arachidonate + O2 → 12(S)-HPETE | extracellular | 1.13.11.31 | ALOX12 | -
HMR_1045 | 12(S)-HPETE ⇌ hepoxilin A3 | extracellular | 1.11.1.9 | ENSPCTG00005003571 or GPX8 or GPX7 or PRDX6 or GPX2 or ENSPCTG00005015273 or LOC102992867 or GPX6 or GPX4 or ENSPCTG00005018927 or GPX3 | 9837935, 3942774, 2377602, 10224163
HMR_1033: Arachidonate:Oxygen 12-Oxidoreductase | arachidonate + O2 → 12(S)-HPETE | endoplasmic reticulum | 1.13.11.31 | ALOX12 | -
HMR_1039: Arachidonate 12-Lipoxygenase | 12(S)-HPETE + 2 GSH → 12(S)-HETE + GSSG + H2O | endoplasmic reticulum | 1.13.11.31 | ALOX12 | -
HMR_1072 | 12(S)-HETE + H+ + NADPH + O2 → 12,20-diHETE + H2O + NADP+ | endoplasmic reticulum | 1.14.13.30 | CYP4F22 or LOC102984625 or ENSPCTG00005006894 | 3040745
HMR_1077: Arachidonate 5-Lipoxygenase | 12(S)-HETE + 2 H+ + O2 → H2O + leukotriene B4 | endoplasmic reticulum | 1.13.11.34 | ENSPCTG00005014420 or LOC114485528 | 9837935, 2377602, 10224163
HMR_1049 | 12(S)-HPETE ⇌ hepoxilin A3 | endoplasmic reticulum | 1.11.1.9 | ENSPCTG00005003571 or GPX8 or GPX7 or PRDX6 or GPX2 or ENSPCTG00005015273 or LOC102992867 or GPX6 or GPX4 or ENSPCTG00005018927 or GPX3 | 9837935, 3942774, 2377602, 10224163
HMR_1053 | GSH + hepoxilin A3 ⇌ hepoxilin A3-c | endoplasmic reticulum | 2.5.1.18 | GSTK1 or ENSPCTG00005000996 or HPGDS or MGST3 or GSTA4 or ENSPCTG00005005982 or PTGES or MGST1 or GSTM3 or GSTM4 or ENSPCTG00005019160 or GSTO1 or LOC102977001 or GSTZ1 | 9755286
HMR_1057 | H2O + hepoxilin A3 ⇌ trioxilin A3 | endoplasmic reticulum | 3.3.2.9, 3.3.2.10 | EPHX1 or EPHX2 | 3942774
HMR_1061 | H+ + hepoxilin A3 + NADPH + O2 → 20-OH-hepoxilin A3 + H2O + NADP+ | endoplasmic reticulum | 1.14.13.30 | CYP4F22 or LOC102984625 or ENSPCTG00005006894 | 9837935, 2377602, 10224163
HMR_1062 | arachidonate + O2 → 8(S)-HPETE | cytosol | 1.13.11.31 | ALOX12 | -
HMR_1064 | arachidonate + O2 → (11R)-HPETE | cytosol | 1.13.11.31 | ALOX12 | -
HMR_1079 | arachidonate + glycerol + 5 H+ → 2 H2O + noladin-ether | cytosol | 3.5.1.99 | FAAH | -
HMR_3015 | arachidonyl-CoA + H2O → arachidonate + CoA + H+ | peroxisome | 3.1.2.2, 3.1.2.22 | ACOT7 or PPT1 or EGFL8 or PPT2 or ENSPCTG00005008828 or LOC102981477 or ACOT4 or ACOT6 | 10092594, 6151837
HMR_0987: Arachidonate 15-Lipoxygenase | arachidonate + O2 → 15(S)-HPETE | peroxisome | 1.13.11.33 | ALOX15B or ALOX15 | -
HMR_1018 | 15(S)-HPETE + O2 → 5,6-epoxytetraene + H2O2 | peroxisome | 1.13.11.34 | ENSPCTG00005014420 or LOC114485528 | 9870464, 11323741
HMR_1023 | 5,6-epoxytetraene + H2O ⇌ lipoxin B4 | peroxisome | 3.3.2.9, 3.3.2.10 | EPHX1 or EPHX2 | 11323741, 9870464
HMR_1028 | 5,6-epoxytetraene + H2O ⇌ lipoxin A4 | peroxisome | 3.3.2.9, 3.3.2.10 | EPHX1 or EPHX2 | 9870464, 11323741
HMR_0996 | arachidonate + H+ + NADPH + O2 → 15(R)-HETE + H2O + NADP+ | peroxisome | 1.14.99.1 | PTGS2 or PTGS1 | -
HMR_0999 | 15(R)-HETE + O2 → (5S,6S)-epoxy-(15R)-hydroxy-ETE + H2O | peroxisome | 1.13.11.34 | ENSPCTG00005014420 or LOC114485528 | 11323741, 9870464
HMR_1003 | (5S,6S)-epoxy-(15R)-hydroxy-ETE + H2O ⇌ 15-epi-lipoxin A4 | peroxisome | 3.3.2.9, 3.3.2.10 | EPHX1 or EPHX2 | 11323741, 9870464
HMR_1007 | (5S,6S)-epoxy-(15R)-hydroxy-ETE + H2O ⇌ 15-epi-lipoxin B4 | peroxisome | 3.3.2.9, 3.3.2.10 | EPHX1 or EPHX2 | 11323741, 9870464
HMR_1034 | arachidonate + O2 → 12(S)-HPETE | peroxisome | 1.13.11.31 | ALOX12 | -
HMR_1048 | 12(S)-HPETE ⇌ hepoxilin A3 | peroxisome | 1.11.1.9 | ENSPCTG00005003571 or GPX8 or GPX7 or PRDX6 or GPX2 or ENSPCTG00005015273 or LOC102992867 or GPX6 or GPX4 or ENSPCTG00005018927 or GPX3 | 9837935, 3942774, 2377602, 10224163
HMR_1054 | GSH + hepoxilin A3 ⇌ hepoxilin A3-c | peroxisome | 2.5.1.18 | GSTK1 or ENSPCTG00005000996 or HPGDS or MGST3 or GSTA4 or ENSPCTG00005005982 or PTGES or MGST1 or GSTM3 or GSTM4 or ENSPCTG00005019160 or GSTO1 or LOC102977001 or GSTZ1 | 9755286
HMR_1058 | H2O + hepoxilin A3 ⇌ trioxilin A3 | peroxisome | 3.3.2.9, 3.3.2.10 | EPHX1 or EPHX2 | 3942774
RE2048N: Arachidonate 5-Lipoxygenase | O2 + 15(R)-HETE → H2O + (5S,6S)-epoxy-(15R)-hydroxy-ETE | nucleus | 1.13.11.34 | ENSPCTG00005014420 or LOC114485528 | 11323741, 9870464
RE3287R: Unspecific Monooxygenase | arachidonate + FADH2 + O2 → FAD + H2O + 11,12-EET | endoplasmic reticulum | 1.14.14.1 | LOC102987821 or CYP1B1 or ENSPCTG00005006894 or CYP2S1 or LOC102982383 or LOC102982657 or CYP1A1 or CYP4B1 or LOC102984795 or ENSPCTG00005016621 or ENSPCTG00005019703 or LOC102993260 or CYP2J2 | 8651708
RE3474R: Leukotriene-B4 20-Monooxygenase | 5(S)-HETE + H+ + NADPH + O2 → H2O + NADP+ + 20-hydroxy-5S-HETE | endoplasmic reticulum | 1.14.13.30 | CYP4F22 or LOC102984625 | 1326548, 7929234
RE3475N: Arachidonate 5-Lipoxygenase | O2 + 2 5(S)-HETE → 2 5,15-DiHETE | nucleus | 1.13.11.34 | ENSPCTG00005014420 or LOC114485528 | 1326548, 7929234
RE3476X: Carbonyl Reductase (NADPH) | NADP+ + 5(S)-HETE ⇌ H+ + NADPH + 5-oxo-ETE | peroxisome | 1.1.1.184 | LOC102973922 | 1326548, 7929234
RE3526X: Arachidonate 12-Lipoxygenase | O2 + 2 5-oxo-ETE → 2 5-oxo-12-HETE | peroxisome | 1.13.11.31 | - | 1326548, 7929234
RE3470X: Carbonyl Reductase (NADPH) | leukotriene B4 + NADP+ ⇌ H+ + NADPH + 5-oxo-12-HETE | peroxisome | 1.1.1.184 | LOC102973922 | 1326548, 7929234
RE3513N: Arachidonate 5-Lipoxygenase | O2 + 2 12(S)-HETE → 2 leukotriene B4 | nucleus | 1.13.11.34 | ENSPCTG00005014420 or LOC114485528 | 10224163, 2377602, 9837935
RE3520M: Glutathione Peroxidase | 12(S)-HPETE ⇌ hepoxilin A3 | mitochondria | 1.11.1.9 | ENSPCTG00005015273 or GPX4 or ENSPCTG00005018927 | 10224163, 2377602, 3942774, 9837935
RE3521M: Glutathione Transferase | GSH + hepoxilin A3 ⇌ hepoxilin A3-c | mitochondria | 2.5.1.18 | GSTK1 or ENSPCTG00005005982 or MGST1 or GSTZ1 | 9755286
RE3520N: Glutathione Peroxidase | 12(S)-HPETE ⇌ hepoxilin A3 | nucleus | 1.11.1.9 | GPX4 | 10224163, 2377602, 3942774, 9837935
RE3525N: Arachidonate 12-Lipoxygenase | O2 + 2 5(S)-HETE → 2 leukotriene B4 | nucleus | 1.13.11.31 | - | 1326548, 7929234
RE3525X: Arachidonate 12-Lipoxygenase | O2 + 2 5(S)-HETE → 2 leukotriene B4 | peroxisome | 1.13.11.31 | - | 1326548, 7929234

Genes: LOC102987821, CYP2U1, CYP1B1, ENSPCTG00005006894, CYP2S1, LOC102982383, LOC102982657, CYP1A1, CYP4B1, LOC102984795, ENSPCTG00005016621, ENSPCTG00005019703, LOC102993260, CYP2J2, LOC102978094, LOC102982895, EPHX1, EPHX2, ENSPCTG00005014420, LOC114485528, ENSPCTG00005003571, GPX8, GPX7, PRDX6, GPX2, ENSPCTG00005015273, LOC102992867, GPX6, GPX4, ENSPCTG00005018927, GPX3, ALOX12, CYP4F22, LOC102984625, ENSPCTG00005004058, LOC102973922, ALOX15B, ALOX15, PTGS2, PTGS1, GSTK1, ENSPCTG00005000996, HPGDS, MGST3, GSTA4, ENSPCTG00005005982, PTGES, MGST1, GSTM3, GSTM4, ENSPCTG00005019160, GSTO1, LOC102977001, GSTZ1, ACOT7, HADH, HSD17B4, HADHB, LOC102974484, AASDH, ACOX1, ACSF3, ACAA2, SLC27A2, HSD17B10, SLC27A3, ACOX3, ACOT8, ECHS1, LOC102981477, ACOT4, SLC27A1, HADHA, LOC102983698, ACSF2, TECRL, HSD17B12, FAAH, PPT1, EGFL8, PPT2, ENSPCTG00005008828, ACOT6